L-lysine degradation via saccharopine pathway in Sphingomonas sinipercae

Class: Amino-acid degradation. Proteins placed by automatic annotation (unreviewed entries).

Sub-pathway: glutaryl-CoA from L-lysine
Step 6 of 6: dihydrolipoyllysine-residue succinyltransferase (EC 2.3.1.61). Genes: odhB (G7078_09790, A0A6G7ZQ59)
  N(6)-[(R)-dihydrolipoyl]-L-lysyl-[protein] + succinyl-CoA = N(6)-[(R)-S(8)-succinyldihydrolipoyl]-L-lysyl-[protein] + CoA [RHEA:15213]
